Pathway: Porphyrin metabolism - Lactobacillus sp. wkB8
KEGG pathway law00860
Organism: Lactobacillus sp. wkB8 (Prokaryotes > Bacteria > Bacilli > Lactobacillus)
Projected from a reference pathway through KEGG orthologs, so not all of it need apply to this organism.
Only part of this genome's gene assignments is listed here.
Class: Metabolism > Metabolism of cofactors and vitamins

Reactions
  Cob(II)yrinate a,c diamide => Adenosyl cobyrinate a,c diamide. 2 ATP + 2 Cob(II)yrinate a,c diamide + [Reduced NADPH---hemoprotein reductase] <=> 2 Triphosphate + 2 Adenosyl cobyrinate a,c diamide + [Oxidized NADPH---hemoprotein reductase] (R12184, EC 2.5.1.17). Catalysed by cob(I)alamin adenosyltransferase: LACWKB8_0087.
  Cob(I)yrinate a,c diamide => Adenosyl cobyrinate a,c diamide. Cob(I)yrinate a,c diamide + ATP <=> Adenosyl cobyrinate a,c diamide + Triphosphate (R05220, EC 2.5.1.17). Catalysed by cob(I)alamin adenosyltransferase: LACWKB8_0087.
  Cob(I)alamin => Cobamide coenzyme. ATP + Cob(I)alamin <=> Triphosphate + Cobamide coenzyme (R01492, EC 2.5.1.17). Catalysed by cob(I)alamin adenosyltransferase: LACWKB8_0087.
  Cobinamide => Adenosyl cobinamide. ATP + Cobinamide <=> Triphosphate + Adenosyl cobinamide (R07268, EC 2.5.1.17). Catalysed by cob(I)alamin adenosyltransferase: LACWKB8_0087.
